B0BMU5
Organism: Rattus norvegicus (translated from human by orthology)
Identifier: B0BMU5

Regulation collected from pathway and interaction resources:
Mapkapk2 activates B0BMU5 [PhosphoSite, SIGNOR, Sparser; PMID 22474382, 33565603, 32409685]
Wwp2 inhibits B0BMU5 [BioGRID, HINT, IntAct, SIGNOR; PMID 22387393, 19274063, 19997087]
Cdk7 activates B0BMU5 [PhosphoSite, SIGNOR, iPTMnet; PMID 21296877, 31306665]
Ctnnb1 activates B0BMU5 [BioGRID, SIGNOR; PMID 32803659, 21295277]
Mapk3 (Mitogen-activated protein kinase 3) inhibits B0BMU5 [PhosphoSite, REACH, SIGNOR, Sparser, iPTMnet; PMID 23024368, 32140262]
Prkdc acts on B0BMU5 [PhosphoSite, Sparser; PMID 23024368, 33565603]
Akt1 (RAC-alpha serine/threonine-protein kinase) activates B0BMU5 [SIGNOR, iPTMnet; PMID 23041284]
Akt3 activates B0BMU5 [SIGNOR, iPTMnet; PMID 23041284]
Aurkb (Aurora kinase B) inhibits B0BMU5 [SIGNOR; PMID 26880562]
Cdk2 acts on B0BMU5 [SIGNOR; PMID 31306665]
F7F4N6 inhibits B0BMU5 [SIGNOR; PMID 26307407]
Mapk1 inhibits B0BMU5 [PhosphoSite, SIGNOR, iPTMnet; PMID 23024368]
Stub1 (E3 ubiquitin-protein ligase CHIP) inhibits B0BMU5 [SIGNOR; PMID 29511337]
Signalling regulators without a cited paper, each activates B0BMU5: Arnt, Epas1 [Wang]
Signalling regulators without a cited paper, each acts on B0BMU5: Pim1, Prkaca [PhosphoSite, iPTMnet]
Nr6a1 represses transcription of B0BMU5 [ExTRI, NTNU.Curated; PMID 11702949, 16166633, 17030610, 19228964, 21608077, 24029702]
B0BMU5 induces transcription of B0BMU5 [ExTRI, IntAct, NTNU.Curated, Pavlidis2021, TFactS, DoRothEA confidence D; PMID 15557334, 15988017, 16790525, 17324942, 20505756]
Cdx2 represses transcription of B0BMU5 [ExTRI, GEREDB, NTNU.Curated; PMID 15788452, 18067887, 20081188, 20485553, 23649632]
A6IHU9 induces transcription of B0BMU5 [ExTRI, KEGG, NTNU.Curated, Pavlidis2021, TFactS; PMID 15557334, 15988017, 17324942, 18213644]
Nr2f2 (COUP transcription factor 2) represses transcription of B0BMU5 [ExTRI, GEREDB, HOCOMOCO, NTNU.Curated, TRRUST, DoRothEA confidence A; PMID 23136034, 7823919, 8152920, 8289793]
Nr5a2 (Nuclear receptor subfamily 5 group A member 2) induces transcription of B0BMU5 [ExTRI, GEREDB, NTNU.Curated; PMID 15831456, 20734354, 20943815, 23000165]
A6JXQ3 induces transcription of B0BMU5 [ExTRI, HOCOMOCO, NTNU.Curated, Pavlidis2021, TRRUST, DoRothEA confidence C; PMID 16980957, 19060217, 20505821]
Epas1 represses transcription of B0BMU5 [ExTRI, GEREDB, TFe, DoRothEA confidence A; PMID 16510872, 19755485, 20139178]
Mbd2 represses transcription of B0BMU5 [ExTRI, NTNU.Curated, TRRUST, DoRothEA confidence D; PMID 17030610, 21608077, 22867868]
Nr5a1 (Steroidogenic factor 1) induces transcription of B0BMU5 [ExTRI, GEREDB, NTNU.Curated, TFactS, TRRUST, DoRothEA confidence A; PMID 10692469, 15831456, 17226773]
Rara induces transcription of B0BMU5 [ExTRI, GEREDB, HOCOMOCO, NTNU.Curated, RegNetwork, TFactS, TRED, DoRothEA confidence C; PMID 10692469, 20564199, 7823919]
Sp1 (Transcription factor Sp1) induces transcription of B0BMU5 [ExTRI, NTNU.Curated, RegNetwork, TRED, DoRothEA confidence D; PMID 10512200, 16149048, 8289783]
A6ILF7 induces transcription of B0BMU5 [ENCODE-proximal, ExTRI, KEGG, NTNU.Curated, TRRUST, DoRothEA confidence A; PMID 16790525, 22378194]
Dnmt3a (DNA (cytosine-5)-methyltransferase 3A) represses transcription of B0BMU5 [ExTRI, NTNU.Curated, TRRUST; PMID 21608077, 22867868]
Mbd3 represses transcription of B0BMU5 [NTNU.Curated; PMID 17030610, 21608077]
Nr2f1 represses transcription of B0BMU5 [ExTRI, GEREDB, NTNU.Curated; PMID 7823919, 8289793]
Tcf3 represses transcription of B0BMU5 [ExTRI, NTNU.Curated, TRRUST, DoRothEA confidence D; PMID 18467660, 21725619]
A0A8I5Y159 induces transcription of B0BMU5 [SIGNOR; PMID 24550733]
A6HC66 induces transcription of B0BMU5 [ExTRI, NTNU.Curated; PMID 16510872]
A6IE73 represses transcription of B0BMU5 [Pavlidis2021; PMID 29318501]
A6IPW7 induces transcription of B0BMU5 [ExTRI, NTNU.Curated; PMID 20943815]
Cebpd (CCAAT/enhancer-binding protein delta) induces transcription of B0BMU5 [RegNetwork, TRED, TRRUST, DoRothEA confidence A; PMID 15284209]
Ctnnb1 induces transcription of B0BMU5 [Pavlidis2021; PMID 20659708]
Elf3 (ETS-related transcription factor Elf-3) represses transcription of B0BMU5 [ExTRI, NTNU.Curated, ORegAnno, DoRothEA confidence D; PMID 24971534]
Etv4 induces transcription of B0BMU5 [ExTRI, NTNU.Curated, SIGNOR; PMID 24983502]
Ewsr1 induces transcription of B0BMU5 [Pavlidis2021; PMID 15917470]
Foxd3 induces transcription of B0BMU5 [ExTRI, GEREDB, NTNU.Curated; PMID 16790525]
Foxo1 (Forkhead box protein O1) induces transcription of B0BMU5 [ExTRI, NTNU.Curated; PMID 21804543]
Hdac1 (Histone deacetylase 1) represses transcription of B0BMU5 [TRRUST; PMID 22867868]
Lef1 induces transcription of B0BMU5 [Pavlidis2021; PMID 20659708]
Meis1 represses transcription of B0BMU5 [ExTRI, NTNU.Curated; PMID 23451132]
Nono (Non-POU domain-containing octamer-binding protein) induces transcription of B0BMU5 [ExTRI, NTNU.Curated; PMID 23212346]
Nr2c1 (Nuclear receptor subfamily 2 group C member 1) induces transcription of B0BMU5 [ExTRI, NTNU.Curated; PMID 19131575]
Nr2c2 induces transcription of B0BMU5 [ExTRI, NTNU.Curated; PMID 19131575]
Nr2f6 represses transcription of B0BMU5 [ExTRI, NTNU.Curated; PMID 8289793]
Prdm14 induces transcription of B0BMU5 [ExTRI, GEREDB, NTNU.Curated, PAZAR, SIGNOR, TRRUST, DoRothEA confidence A; PMID 20953172]
Rxra induces transcription of B0BMU5 [NTNU.Curated; PMID 7823919]
Sall1 induces transcription of B0BMU5 [Pavlidis2021; PMID 16980957]
Satb2 induces transcription of B0BMU5 [Pavlidis2021; PMID 28167342]
Smad2 (SMAD family member 2) induces transcription of B0BMU5 [ExTRI, NTNU.Curated; PMID 23649632]
Snai2 (Zinc finger protein SNAI2) induces transcription of B0BMU5 [TRRUST, DoRothEA confidence D; PMID 21567100]
Sp3 induces transcription of B0BMU5 [ExTRI, NTNU.Curated, RegNetwork, TRED, DoRothEA confidence D; PMID 16149048]
Tead2 induces transcription of B0BMU5 [ExTRI, NTNU.Curated; PMID 21385842]
Zeb1 (Zinc finger E-box-binding homeobox 1) induces transcription of B0BMU5 [TRRUST, DoRothEA confidence D; PMID 23049906]
Zeb2 induces transcription of B0BMU5 [TRRUST, DoRothEA confidence D; PMID 23049906]
Zkscan7 induces transcription of B0BMU5 [ExTRI, NTNU.Curated; PMID 23314702]
Transcription factors without a cited paper, each regulates transcription of B0BMU5: Pax6 [TFe, DoRothEA confidence A]
Binding partners, no direction known: A6IHU9 [BioGRID, HINT, HPRD; PMID 12923055, 32298395, 19736317, 25702638, 32327602]; F7EW79 [ELM, LMPID; PMID 21296877]; Foxd3 [HPRD, SPIKE; PMID 11891324, 17145710]; Hmgb1 [BioGRID, HPRD; PMID 11099378]; Hmgb1-ps34 [BioGRID, HPRD; PMID 11099378]; LOC108349532 [BioGRID, HPRD; PMID 11099378]; LOC134483981 [BioGRID, HPRD; PMID 11099378]